A KEGG organism pathway
Organism: Pelagibacterium halotolerans (Prokaryotes > Bacteria > Alphaproteobacteria > Pelagibacterium)
Genes are placed on KEGG's reference pathway by orthology. The organism may not use every step.

Reactions:
4-Hydroxybenzoate + all-trans-Polyprenyl diphosphate => 4-Hydroxy-3-polyprenylbenzoate. all-trans-Polyprenyl diphosphate + 4-Hydroxybenzoate <=> 4-Hydroxy-3-polyprenylbenzoate + Diphosphate (R05000, EC 2.5.1.39). Catalysed by 4-hydroxybenzoate polyprenyltransferase: KKY_485.
2-Methoxy-6-all-trans-polyprenyl-1,4-benzoquinol => 5-Methoxy-2-methyl-3-(all-trans-polyprenyl)benzene-1,4-diol. S-Adenosyl-L-methionine + 2-Methoxy-6-all-trans-polyprenyl-1,4-benzoquinol <=> S-Adenosyl-L-homocysteine + 5-Methoxy-2-methyl-3-(all-trans-polyprenyl)benzene-1,4-diol (R09737, EC 2.1.1.201). Catalysed by demethylmenaquinone methyltransferase / 2-methoxy-6-polyprenyl-1,4-benzoquinol methylase: KKY_3423.
Demethylmenaquinol => Menaquinol. Demethylmenaquinol + S-Adenosyl-L-methionine <=> Menaquinol + S-Adenosyl-L-homocysteine (R09736, EC 2.1.1.163). Catalysed by demethylmenaquinone methyltransferase / 2-methoxy-6-polyprenyl-1,4-benzoquinol methylase: KKY_3423.
2-Polyprenyl-6-hydroxyphenol => 2-Polyprenyl-6-methoxyphenol. 2-Polyprenyl-6-hydroxyphenol + S-Adenosyl-L-methionine <=> 2-Polyprenyl-6-methoxyphenol + S-Adenosyl-L-homocysteine (R08769, EC 2.1.1.222). Catalysed by 2-polyprenyl-6-hydroxyphenyl methylase / 3-demethylubiquinone-9 3-methyltransferase: KKY_2899.
3-Demethylubiquinol => Ubiquinol. S-Adenosyl-L-methionine + 3-Demethylubiquinol <=> S-Adenosyl-L-homocysteine + Ubiquinol (R12657, EC 2.1.1.64). Catalysed by 2-polyprenyl-6-hydroxyphenyl methylase / 3-demethylubiquinone-9 3-methyltransferase: KKY_2899.
Phylloquinone => Phylloquinol. Phylloquinone + NADH + H+ <=> Phylloquinol + NAD+ (R03816, EC 1.6.5.2). Catalysed by NAD(P)H dehydrogenase (quinone): KKY_86; NAD(P)H dehydrogenase (quinone): KKY_2192, KKY_2615.
Menaquinone => Menaquinol. Menaquinone + H+ + NADH <=> Menaquinol + NAD+ (R02964, EC 1.6.5.2). Catalysed by NAD(P)H dehydrogenase (quinone): KKY_86; NAD(P)H dehydrogenase (quinone): KKY_2192, KKY_2615.
4-Hydroxybenzoyl-CoA => 4-Hydroxybenzoate. 4-Hydroxybenzoyl-CoA + H2O <=> 4-Hydroxybenzoate + CoA (R01301, EC 3.1.2.23). Catalysed by 4-hydroxybenzoyl-CoA thioesterase: KKY_2322.
2-Polyprenyl-6-methoxy-1,4-benzoquinone + S-Adenosyl-L-methionine <=> 2-Polyprenyl-3-methyl-6-methoxy-1,4-benzoquinone + S-Adenosyl-L-homocysteine (R08774). Catalysed by demethylmenaquinone methyltransferase / 2-methoxy-6-polyprenyl-1,4-benzoquinol methylase: KKY_3423.

Name of this pathway: Ubiquinone and other terpenoid-quinone biosynthesis - Pelagibacterium halotolerans
KEGG pathway phl00130
Class: Metabolism > Metabolism of cofactors and vitamins
